A KEGG organism pathway
Organism: Tenacibaculum dicentrarchi (Prokaryotes > Bacteria > Bacteroidota > Tenacibaculum)
Projected from a reference pathway through KEGG orthologs, so not all of it need apply to this organism.

[Genes]
* rpoB (AUW17_09315): DNA-directed RNA polymerase subunit beta [K03043; EC 2.7.7.6]
* AUW17_09310: DNA-directed RNA polymerase subunit beta' [K03046; EC 2.7.7.6]
* AUW17_04105: DNA-directed RNA polymerase subunit alpha [K03040; EC 2.7.7.6]

The pathway described above: RNA polymerase - Tenacibaculum dicentrarchi
KEGG pathway tdi03020
Class: Genetic Information Processing > Transcription
